Organism: Lentisphaera araneosa HTCC2155. Proteins placed by automatic annotation (unreviewed entries).

Other members. Genes: LNTAR_17278 (A6DFE4)

Pathway: L-methionine biosynthesis via salvage pathway (amino-acid biosynthesis) in Lentisphaera araneosa HTCC2155.
